MapMan bin: Phytohormone action > abscisic acid > biosynthesis > abscisic aldehyde oxidase
Species: Trifolium pratense
Database: MapMan bin assignment (PLAZA 5.0)
Identifier: 11.1.1.7
Parent bin: Phytohormone action > abscisic acid > biosynthesis

Genes assigned to this bin (3):
- TPR.G25619
- TPR.G29901
- TPR.G29902
